Glyoxylate and dicarboxylate metabolism - Rhodococcus opacus PD630
KEGG pathway roa00630
Organism: Rhodococcus opacus PD630 (Prokaryotes > Bacteria > Actinomycetota > Rhodococcus)
Genes are placed on KEGG's reference pathway by orthology. The organism may not use every step.
Class: Metabolism > Carbohydrate metabolism

[Glyoxylate cycle (module M00012, complete in this genome)]
1. Acetyl-CoA + Oxaloacetate <=> Citrate. Citrate + CoA <=> Acetyl-CoA + H2O + Oxaloacetate (R00351, EC 2.3.3.1, 2.3.3.5). Catalysed by citrate synthase: Pd630_LPD01510, Pd630_LPD01514, Pd630_LPD04444, Pd630_LPD05750.
2. Citrate <=> cis-Aconitate. Citrate <=> cis-Aconitate + H2O (R01325, EC 4.2.1.3). Catalysed by aconitate hydratase: Pd630_LPD03957, Pd630_LPD06597.
3. cis-Aconitate <=> Isocitrate. Isocitrate <=> cis-Aconitate + H2O (R01900, EC 4.2.1.3). Catalysed by aconitate hydratase: Pd630_LPD03957, Pd630_LPD06597.
4. Isocitrate => Glyoxylate. Isocitrate <=> Succinate + Glyoxylate (R00479, EC 4.1.3.1). Catalysed by isocitrate/methylisocitrate lyase: Pd630_LPD06301.
5. Acetyl-CoA + Glyoxylate <=> (S)-Malate. (S)-Malate + CoA <=> Acetyl-CoA + H2O + Glyoxylate (R00472, EC 2.3.3.9). Catalysed by malate synthase: Pd630_LPD04984, Pd630_LPD06792.
6. (S)-Malate <=> Oxaloacetate. (S)-Malate + NAD+ <=> Oxaloacetate + NADH + H+ (R00342, EC 1.1.1.37). Catalysed by malate dehydrogenase: Pd630_LPD02895.

[Propanoyl-CoA metabolism, propanoyl-CoA => succinyl-CoA (module M00741, complete in this genome)]
1. Propanoyl-CoA => (S)-Methylmalonyl-CoA. ATP + Propanoyl-CoA + HCO3- <=> ADP + Orthophosphate + (S)-Methylmalonyl-CoA (R01859, EC 6.4.1.3). Catalysed by acetyl-CoA/propionyl-CoA/long-chain acyl-CoA carboxylase, biotin carboxylase, biotin carboxyl carrier protein: Pd630_LPD00081, Pd630_LPD02942, Pd630_LPD07106, Pd630_LPD17024; acetyl-CoA/propionyl-CoA carboxylase carboxyl transferase subunit: Pd630_LPD05303; propionyl-CoA/long-chain acyl-CoA carboxylase carboxyl transferase subunit: Pd630_LPD00083, Pd630_LPD02955; acyl-CoA carboxylase epsilon subunit: Pd630_LPD02954.
2. (S)-Methylmalonyl-CoA => (R)-Methylmalonyl-CoA. (R)-Methylmalonyl-CoA <=> (S)-Methylmalonyl-CoA (R02765, EC 5.1.99.1). Catalysed by methylmalonyl-CoA/ethylmalonyl-CoA epimerase: Pd630_LPD05583.
3. (R)-Methylmalonyl-CoA <=> Succinyl-CoA (R00833, EC 5.4.99.2). Catalysed by methylmalonyl-CoA mutase: Pd630_LPD03979, Pd630_LPD03980.

[Further reactions]
  Acetyl-CoA => Acetoacetyl-CoA. 2 Acetyl-CoA <=> CoA + Acetoacetyl-CoA (R00238, EC 2.3.1.9). Catalysed by acetyl-CoA C-acetyltransferase: Pd630_LPD00243, Pd630_LPD00605, Pd630_LPD00692, Pd630_LPD01189, Pd630_LPD01724, Pd630_LPD01777, Pd630_LPD01906, Pd630_LPD02292, Pd630_LPD02467, Pd630_LPD02755, Pd630_LPD03584, Pd630_LPD04346, Pd630_LPD04501, Pd630_LPD04796, Pd630_LPD05455, Pd630_LPD05582, Pd630_LPD05762, Pd630_LPD06041, Pd630_LPD06744, Pd630_LPD07266, Pd630_LPD07268, Pd630_LPD07706, Pd630_LPD07839, Pd630_LPD13043, Pd630_LPD16138.
  (2S)-Ethylmalonyl-CoA <=> (2R)-Ethylmalonyl-CoA (R09979, EC 5.1.99.1). Catalysed by methylmalonyl-CoA/ethylmalonyl-CoA epimerase: Pd630_LPD05583.
  2-Phosphoglycolate => Glycolate. 2-Phosphoglycolate + H2O <=> Glycolate + Orthophosphate (R01334, EC 3.1.3.18). Catalysed by phosphoglycolate phosphatase: Pd630_LPD01862, Pd630_LPD05283.
  Glycolate + Oxygen <=> Glyoxylate + Hydrogen peroxide (R00475, EC 1.1.3.15). Catalysed by glycolate dehydrogenase FAD-linked subunit: Pd630_LPD04350, Pd630_LPD04559, Pd630_LPD05729, Pd630_LPD07702.
  Hydrogen peroxide => Oxygen. 2 Hydrogen peroxide <=> Oxygen + 2 H2O (R00009, EC 1.11.1.6). Catalysed by catalase: Pd630_LPD00753, Pd630_LPD02461, Pd630_LPD02570, Pd630_LPD04548, Pd630_LPD04819, Pd630_LPD07752.
  Glyoxylate + L-Glutamate => 2-Oxoglutarate + Glycine. Glycine + 2-Oxoglutarate <=> Glyoxylate + L-Glutamate (R00372, EC 2.6.1.-). Catalysed by 2-aminoadipate transaminase: Pd630_LPD02919.
  Glyoxylate => Glycine. L-Alanine + Glyoxylate <=> Pyruvate + Glycine (R00369, EC 2.6.1.-). Catalysed by 2-aminoadipate transaminase: Pd630_LPD02919.
  Glycine => L-Serine. 5,10-Methylenetetrahydrofolate + Glycine + H2O <=> Tetrahydrofolate + L-Serine (R00945, EC 2.1.2.1). Catalysed by glycine hydroxymethyltransferase: Pd630_LPD02486, Pd630_LPD05981, Pd630_LPD07166.
  Hydroxypyruvate => D-Glycerate. D-Glycerate + NAD+ <=> Hydroxypyruvate + NADH + H+ (R01388, EC 1.1.1.26). Catalysed by glyoxylate reductase: Pd630_LPD01435.
  Glycine => Ammonia. Glycine + Tetrahydrofolate + NAD+ <=> 5,10-Methylenetetrahydrofolate + Ammonia + CO2 + NADH + H+ (R01221, EC 1.4.1.27). Catalysed by glycine cleavage system P protein (glycine dehydrogenase): Pd630_LPD04987, Pd630_LPD07163; dihydrolipoyl dehydrogenase: Pd630_LPD01804, Pd630_LPD06320, Pd630_LPD07161, Pd630_LPD07578, Pd630_LPD07696, Pd630_LPD16176; glycine cleavage system T protein (aminomethyltransferase): Pd630_LPD05245, Pd630_LPD07164; glycine cleavage system H protein: Pd630_LPD04992, Pd630_LPD05988, Pd630_LPD07165.
  Glyoxylate => 2-Hydroxy-3-oxopropanoate. 2 Glyoxylate <=> 2-Hydroxy-3-oxopropanoate + CO2 (R00013, EC 4.1.1.47). Catalysed by tartronate-semialdehyde synthase: Pd630_LPD06801.
  2-Oxoglutarate + Glyoxylate => 2-Hydroxy-3-oxoadipate. 2-Hydroxy-3-oxoadipate + CO2 <=> 2-Oxoglutarate + Glyoxylate (R00474, EC 2.2.1.5). Catalysed by multifunctional 2-oxoglutarate metabolism enzyme: Pd630_LPD02650.
  Glycolate => Glyoxylate. Glycolate + Acceptor <=> Glyoxylate + Reduced acceptor (R00476, EC 1.1.99.14). Catalysed by glycolate dehydrogenase FAD-linked subunit: Pd630_LPD04350, Pd630_LPD04559, Pd630_LPD05729, Pd630_LPD07702.
  Glycolate <=> Glyoxylate. Glycolate + NAD+ <=> Glyoxylate + NADH + H+ (R00717, EC 1.1.1.26). Catalysed by glyoxylate reductase: Pd630_LPD01435.
  L-Glutamate => L-Glutamine. ATP + L-Glutamate + Ammonia <=> ADP + Orthophosphate + L-Glutamine (R00253, EC 6.3.1.2). Catalysed by glutamine synthetase: Pd630_LPD04277, Pd630_LPD05254, Pd630_LPD05264, Pd630_LPD05884, Pd630_LPD06980.
  Hydroxypyruvate <=> 2-Hydroxy-3-oxopropanoate (R01394, EC 5.3.1.22). Catalysed by hydroxypyruvate isomerase: Pd630_LPD01789, Pd630_LPD06803.
  D-Glycerate <=> 2-Hydroxy-3-oxopropanoate. D-Glycerate + NAD+ <=> 2-Hydroxy-3-oxopropanoate + NADH + H+ (R01745, EC 1.1.1.60). Catalysed by 2-hydroxy-3-oxopropionate reductase: Pd630_LPD06802, Pd630_LPD14037.
  D-Glycerate <=> 2-Hydroxy-3-oxopropanoate. D-Glycerate + NADP+ <=> 2-Hydroxy-3-oxopropanoate + NADPH + H+ (R01747, EC 1.1.1.60). Catalysed by 2-hydroxy-3-oxopropionate reductase: Pd630_LPD06802, Pd630_LPD14037.
  D-Glycerate => 2-Phospho-D-glycerate. D-Glycerate + ATP <=> 2-Phospho-D-glycerate + ADP (R08572, EC 2.7.1.165). Catalysed by glycerate 2-kinase: Pd630_LPD01313, Pd630_LPD01434, Pd630_LPD01919, Pd630_LPD03633, Pd630_LPD05238, Pd630_LPD06613, Pd630_LPD06800, Pd630_LPD07678, Pd630_LPD07833.
  Acetate => Acetyl-CoA. ATP + Acetate + CoA <=> AMP + Diphosphate + Acetyl-CoA (R00235, EC 6.2.1.1). Catalysed by acetyl-CoA synthetase: Pd630_LPD00778, Pd630_LPD03255, Pd630_LPD05758, Pd630_LPD06940, Pd630_LPD07439.
  4-Hydroxy-2-oxoglutarate <=> Pyruvate + Glyoxylate (R00470, EC 4.1.3.42). Catalysed by 2-dehydro-3-deoxyphosphogluconate aldolase / (4S)-4-hydroxy-2-oxoglutarate aldolase: Pd630_LPD06562, Pd630_LPD06691, Pd630_LPD06882.
  N-Formylderivatives => Formate. Formamide + H2O <=> Formate + Ammonia (R00524, EC 3.5.1.49). Catalysed by formamidase: Pd630_LPD06304.
  N-Formylderivatives => Formate. 10-Formyltetrahydrofolate + H2O <=> Formate + Tetrahydrofolate (R00944, EC 3.5.1.10). Catalysed by formyltetrahydrofolate deformylase: Pd630_LPD05979, Pd630_LPD06275.
  meso-Tartaric acid <=> 2-Hydroxy-3-oxosuccinate. meso-Tartaric acid + NAD+ <=> 2-Hydroxy-3-oxosuccinate + NADH + H+ (R02545, EC 1.1.1.93). Catalysed by tartrate dehydrogenase/decarboxylase / D-malate dehydrogenase: Pd630_LPD01315.
  (R,R)-Tartaric acid <=> 2-Hydroxy-3-oxosuccinate. (R,R)-Tartaric acid + NAD+ <=> 2-Hydroxy-3-oxosuccinate + NADH + H+ (R06180, EC 1.1.1.93). Catalysed by tartrate dehydrogenase/decarboxylase / D-malate dehydrogenase: Pd630_LPD01315.

[Compounds on the reference map, across all species]
Oxygen; CO2; Ammonia; Pyruvate; Acetyl-CoA; L-Glutamate; 2-Oxoglutarate; Hydrogen peroxide; Acetate; Oxaloacetate; Glycine; Succinate; Glyoxylate; L-Aspartate; Formate; L-Glutamine; L-Serine; Succinyl-CoA; Propanoyl-CoA; Glycerone phosphate; Butanoyl-CoA; (S)-Malate; Citrate; Glycolate; Hydroxypyruvate; 3-Phospho-D-glycerate; Oxalate; D-Glycerate; Glycolaldehyde; Isocitrate; Oxalyl-CoA; Acetoacetyl-CoA; cis-Aconitate; meso-Tartaric acid; 2-Phospho-D-glycerate; (S)-Methylmalonyl-CoA; Formyl-CoA; Crotonoyl-CoA; Pentanoyl-CoA; (R,R)-Tartaric acid; Dihydroxyfumarate; 2-Phosphoglycolate; 4-Hydroxy-2-oxoglutarate; 2-Hydroxy-3-oxopropanoate; D-Ribulose 1,5-bisphosphate; (R)-Methylmalonyl-CoA; Ethylene glycol; Mesaconate; 3-Ethylmalate; 3-Oxalomalate; 3-Propylmalate; Formyl phosphate; 2-Hydroxy-3-oxoadipate; 2-Hydroxy-3-oxosuccinate; trans-2,3-Epoxysuccinate; (R)-3-Hydroxybutanoyl-CoA; L-threo-3-Methylaspartate; L-Malyl-CoA; Iminoaspartate; L-erythro-3-Methylmalyl-CoA; 2-Methylfumaryl-CoA; N-Formylderivatives; (2S)-Ethylmalonyl-CoA; (2S)-Methylsuccinyl-CoA; D-erythro-3-Hydroxyaspartate; (2R)-Ethylmalonyl-CoA; D-Ribulose 1-phosphate

[Modules complete in this genome]
  Glyoxylate cycle (M00012)
  Propanoyl-CoA metabolism, propanoyl-CoA => succinyl-CoA (M00741)
  Glycine cleavage system (M00621)

[Related pathways]
  Glycolysis / Gluconeogenesis; Citrate cycle (TCA cycle); Pentose phosphate pathway; Ascorbate and aldarate metabolism; Fatty acid degradation; Purine metabolism; Alanine, aspartate and glutamate metabolism; Glycine, serine and threonine metabolism; Cysteine and methionine metabolism; Pyruvate metabolism; Carbon fixation by Calvin cycle; Vitamin B6 metabolism; Nitrogen metabolism
